# Platelet activation - Ornithorhynchus anatinus (platypus)
KEGG pathway oaa04611
Organism: Ornithorhynchus anatinus (platypus) (Eukaryotes > Animals > Mammals > Monotremata)
Genes are placed on KEGG's reference pathway by orthology. The organism may not use every step.
Class: Organismal Systems > Immune system

Platelets play a key and beneficial role for primary hemostasis on the disruption of the integrity of vessel wall. Platelet adhesion and activation at sites of vascular wall injury is initiated by adhesion to adhesive macromolecules, such as collagen and von Willebrand factor (vWF), or by soluble platelet agonists, such as ADP, thrombin, and thromboxane A2. Different receptors are stimulated by various agonists, almost converging in increasing intracellular Ca2+ concentration that stimulate platelet shape change and granule secretion and ultimately induce the "inside-out" signaling process leading to activation of the ligand-binding function of integrin alpha IIb beta 3. Binding of alpha IIb beta 3 to its ligands, mainly fibrinogen, mediates platelet adhesion and aggregation and triggers "outside-in" signaling, resulting in platelet spreading, additional granule secretion, stabilization of platelet adhesion and aggregation, and clot retraction.

[Interactions and regulation (reference wiring, genes placed by orthology)]
Thromboxane A2 activates TBXA2R.
TBXA2R activates GNA13/100078905 [GNA13] and 100080691 [GNAQ]/100080718 [GNAQ].
GNA13/100078905 [GNA13] activates ARHGEF1/ARHGEF12.
ARHGEF1/ARHGEF12 activates RHOA/100079193 [RHOA].
RHOA/100079193 [RHOA] activates ROCK2/ROCK1.
ROCK2/ROCK1 activates PPP1CC group (PPP1CC, PPP1CB, PPP1CA, PPP1R12A) by phosphorylation.
PPP1CC group activates 100092114 [MYL12] by dephosphorylation.
100080691 [GNAQ]/100080718 [GNAQ] activates PLCB1 group (PLCB1, PLCB3, PLCB4, PLCB2).
PLCB1 group activates D-myo-Inositol 1,4,5-trisphosphate and Diacylglycerol.
D-myo-Inositol 1,4,5-trisphosphate activates ITPR1 group (ITPR1, ITPR2, ITPR3, 100681668 [ITPR1]).
Diacylglycerol activates PRKCZ/PRKCI/100086580 [PRKCI] and RASGRP1/RASGRP2.
RASGRP1/RASGRP2 activates RAP1A/RAP1B.
RASGRP1/RASGRP2 indirectly activates PLA2G4A group (PLA2G4A, PLA2G4E, PLA2G4D, PLA2G4F, 100085563 [PLA2G4], 100086190 [PLA2G4], 100086783 [PLA2G4]).
RAP1A/RAP1B activates APBB1IP.
APBB1IP activates TLN2/TLN1.
TLN2/TLN1 activates ITGA2B/ITGB3.
ITGA2B/ITGB3 activates GNA13/100078905 [GNA13].
ITGA2B/ITGB3 binds FGB/FGG/100081457 [FGA].
GNA13/100078905 [GNA13] activates SRC.
SRC activates ARHGAP35 by phosphorylation.
ARHGAP35 inhibits RHOA/100079193 [RHOA].
PLA2G4A group activates Arachidonate.
PRKCZ/PRKCI/100086580 [PRKCI] activates RAP1A/RAP1B.
F2 activates F2R/F2RL3.
F2R/F2RL3 activates GNA13/100078905 [GNA13] and 100080691 [GNAQ]/100080718 [GNAQ].
ATP activates P2RX1.
STIM1/STIM2 indirectly activates ORAI1.
ADP activates P2RX1, P2RY1 and P2RY12.
P2RY1 activates 100080691 [GNAQ]/100080718 [GNAQ].
P2RY12 activates GNAI1/GNAI2/GNAI3.
GNAI1/GNAI2/GNAI3 activates PIK3CG/PIK3R5/PIK3R6.
GNAI1/GNAI2/GNAI3 inhibits ADCY1 group (ADCY1, ADCY2, ADCY3, ADCY4, ADCY5, ADCY6, ADCY7, ADCY8, ADCY9).
ADCY1 group activates 3',5'-Cyclic AMP.
3',5'-Cyclic AMP inhibits ITPR1 group.
3',5'-Cyclic AMP activates PRKACB/PRKX/PRKACA.
PRKACB/PRKX/PRKACA activates VASP by phosphorylation.
VASP activates ACTB group (ACTB, ACTG1, ACTL8, 100076341 [ACTB_G1], 100076703 [ACTB_G1], 100092493 [ACTB_G1]).
ACTB group activates ITGA2B/ITGB3.
Calcium cation activates MYLK4/MYLK/MYLK3 and RASGRP1/RASGRP2.
MYLK4/MYLK/MYLK3 activates 100092114 [MYL12] by phosphorylation.
FERMT3 activates ITGA2B/ITGB3.
COL5A1 group (COL5A1, COL27A1, COL24A1, COL1A1, COL3A1, COL2A1, COL1A2) activates ITGA2/ITGB1.
ITGA2/ITGB1 activates PIK3CA group (PIK3CA, PIK3CD, PIK3CG, PIK3CB, PIK3R2, PIK3R3, PIK3R5, PIK3R1, 100084726 [PIK3R1_2_3]).
PIK3CA group indirectly activates the complex of LCP2 + BTK + PLCG2 and AKT1/AKT3/AKT2.
AKT1/AKT3/AKT2 activates NOS3 by phosphorylation.
NOS3 activates Nitric oxide.
Nitric oxide activates GUCY1A1 group (GUCY1A1, GUCY1A2, GUCY1B1, 100082922 [GUCY1B]).
GUCY1A1 group activates 3',5'-Cyclic GMP.
3',5'-Cyclic GMP activates PRKG1/PRKG2/100075531 [PRKG1].
PRKG1/PRKG2/100075531 [PRKG1] activates MAPK13 group (MAPK13, MAPK11, MAPK14, MAPK12).
MAPK13 group activates MAPK1/MAPK3.
MAPK1/MAPK3 indirectly activates PLA2G4A group.
Prostaglandin I2 activates PTGIR.
PTGIR activates GNAS.
GNAS activates ADCY1 group.
FYN activates FCER1G by phosphorylation.
FCER1G binds SYK/103167269 [SYK].
FCER1G activates PIK3CA group.
LYN activates FCER1G by phosphorylation.
Phosphatidylinositol-3,4,5-trisphosphate activates RASGRP1/RASGRP2 and AKT1/AKT3/AKT2.
SYK/103167269 [SYK] activates PLCG2.
PLCG2 activates D-myo-Inositol 1,4,5-trisphosphate and Diacylglycerol.
ADAMTS13 inhibits VWF.
VWF activates the complex of GP1BB + GP9 + GP5.
The complex of GP1BB + GP9 + GP5 binds LYN.
The complex of GP1BB + GP9 + GP5 activates PIK3CA group.
PTGS1 activates Prostaglandin H2 and Prostaglandin G2.
TBXAS1 activates Thromboxane A2.

[Genes]
PTGS1 (100081492): prostaglandin G/H synthase 1-like [K00509; EC 1.14.99.1]
MYLK4 (100079091): myosin light chain kinase family member 4-like [K00907; EC 2.7.11.18]
MYLK (100091283): myosin light chain kinase [K00907; EC 2.7.11.18]
MYLK3 (100092442): putative myosin light chain kinase 3-like [K00907; EC 2.7.11.18]
PIK3CA (100073788): phosphatidylinositol-4 [K00922; EC 2.7.1.153]
PIK3CD (100074273): phosphatidylinositol 4,5-bisphosphate 3-kinase catalytic subunit delta isoform isoform X1 [K00922; EC 2.7.1.153]
PIK3CG (100078046): phosphatidylinositol-4 [K00922, K21289; EC 2.7.1.153, 2.7.1.153]
PIK3CB (100086270): phosphatidylinositol-4,5-bisphosphate 3-kinase, catalytic subunit beta [K00922; EC 2.7.1.153]
F2 (100081028): prothrombin-like [K01313; EC 3.4.21.5]
TBXAS1 (100087744): thromboxane-A synthase-like [K01832; EC 5.3.99.5]
PIK3R2 (100080187): phosphoinositide-3-kinase, regulatory subunit 2 (beta) [K02649]
PIK3R3 (100082075): phosphatidylinositol 3-kinase regulatory subunit gamma-like [K02649]
PIK3R5 (100084050): phosphoinositide 3-kinase regulatory subunit 5-like [K02649, K21290]
100084726: phosphatidylinositol 3-kinase regulatory subunit alpha-like [K02649]
PIK3R1 (103167126): phosphatidylinositol 3-kinase regulatory subunit alpha [K02649]
VWF (103166232): von Willebrand factor isoform X1 [K03900]
100081457: fibrinogen alpha chain-like [K03903]
FGB (100081434): fibrinogen beta chain-like [K03904]
FGG (100081488): fibrinogen gamma chain [K03905]
F2R (114813183): proteinase-activated receptor 1 isoform X1 [K03914]
F2RL3 (100080814): proteinase-activated receptor 4-like [K04236]
PTGIR (114812121): prostacyclin receptor [K04263]
TBXA2R (100090815): thromboxane A2 receptor-like [K04264]
P2RY1 (100080337): P2Y purinoceptor 1-like [K04270]
P2RY12 (100682030): P2Y purinoceptor 12 [K04298]
PRKACB (100078846): cAMP-dependent protein kinase catalytic subunit alpha-like [K04345; EC 2.7.11.11]
PRKX (100083943): serine/threonine-protein kinase PRKX-like [K04345; EC 2.7.11.11]
PRKACA (100088079): cAMP-dependent protein kinase catalytic subunit alpha-like [K04345; EC 2.7.11.11]
RASGRP1 (100089033): RAS guanyl-releasing protein 1 [K04350]
RAP1A (100076731): ras-related protein Rap-1A [K04353]
MAPK1 (100085480): mitogen-activated protein kinase 1-like [K04371; EC 2.7.11.24]
MAPK3 (100086487): mitogen-activated protein kinase 3 [K04371; EC 2.7.11.24]
MAPK13 (100078507): mitogen-activated protein kinase 13-like [K04441; EC 2.7.11.24]
MAPK11 (100091330): mitogen-activated protein kinase 11-like [K04441; EC 2.7.11.24]
MAPK14 (100092264): mitogen-activated protein kinase 14 isoform X1 [K04441; EC 2.7.11.24]
MAPK12 (100093026): mitogen-activated protein kinase 12-like [K04441; EC 2.7.11.24]
AKT1 (100081473): RAC-alpha serine/threonine-protein kinase-like [K04456; EC 2.7.11.1]
AKT3 (100083320): RAC-gamma serine/threonine-protein kinase-like [K04456; EC 2.7.11.1]
AKT2 (100090267): RAC-beta serine/threonine-protein kinase isoform X2 [K04456; EC 2.7.11.1]
RHOA (100073519): transforming protein RhoA-like [K04513]
100079193: transforming protein RhoA-like [K04513]
ROCK2 (100073941): rho-associated protein kinase 2-like [K04514, K17388; EC 2.7.11.39, 2.7.11.39]
ROCK1 (100079648): rho-associated protein kinase 1 [K04514; EC 2.7.11.39]
GNAI1 (100075665): guanine nucleotide-binding protein G(i) subunit alpha-1-like [K04630]
GNAI2 (100077742): guanine nucleotide-binding protein G(i) subunit alpha-2 isoform X1 [K04630]
GNAI3 (100089995): guanine nucleotide-binding protein G(k) subunit alpha-like [K04630]
GNAS (100080392): guanine nucleotide-binding protein G(s) subunit alpha-like [K04632]
100080691: guanine nucleotide-binding protein G(q) subunit alpha-like [K04634]
100080718: guanine nucleotide-binding protein G(q) subunit alpha-like [K04634]
100078905: guanine nucleotide-binding protein subunit alpha-13-like [K04639]
GNA13 (103166871): guanine nucleotide-binding protein subunit alpha-13 isoform X1 [K04639]
ITPR1 (100075749): inositol 1,4,5-trisphosphate receptor type 1 isoform X1 [K04958]
100681668: inositol 1 [K04958]
ITPR2 (103164954): inositol 1,4,5-trisphosphate receptor type 2 [K04959]
ITPR3 (100088770): inositol 1,4,5-trisphosphate receptor type 3 [K04960]
P2RX1 (100087194): P2X purinoceptor 1-like [K05215]
100076341: actin [K05692]
100076703: actin-1-like [K05692]
ACTB (100078865): actin [K05692]
ACTG1 (100085078): actin [K05692]
ACTL8 (100085356): actin [K05692]
100092493: actin [K05692]
FYN (100073798): tyrosine-protein kinase Fyn-like [K05703; EC 2.7.10.2]
SRC (107547224): proto-oncogene tyrosine-protein kinase Src isoform X1 [K05704; EC 2.7.10.2]
ITGB1 (100073959): integrin beta-1-like [K05719]
ARHGAP35 (100079765): Rho GTPase activating protein 35 [K05732]
LYN (100079507): tyrosine-protein kinase Lyn-like [K05854; EC 2.7.10.2]
103167269: LOW QUALITY PROTEIN: tyrosine-protein kinase SYK-like [K05855; EC 2.7.10.2]
SYK (114808729): tyrosine-protein kinase SYK isoform X1 [K05855; EC 2.7.10.2]
PLCB1 (100078508): 1-phosphatidylinositol-4 [K05858; EC 3.1.4.11]
PLCB3 (100081349): 1-phosphatidylinositol 4,5-bisphosphate phosphodiesterase beta-3 [K05858; EC 3.1.4.11]
PLCB4 (100084272): 1-phosphatidylinositol 4,5-bisphosphate phosphodiesterase beta-4 isoform X1 [K05858; EC 3.1.4.11]
PLCB2 (100086536): 1-phosphatidylinositol 4,5-bisphosphate phosphodiesterase beta-2 [K05858; EC 3.1.4.11]
PLCG2 (100076776): 1-phosphatidylinositol-4 [K05859; EC 3.1.4.11]
PRKCI (100077834): protein kinase C, iota [K06069; EC 2.7.11.13]
100086580: protein kinase C iota type-like [K06069; EC 2.7.11.13]
PRKCZ (100089779): protein kinase C zeta type-like [K06069, K18952; EC 2.7.11.13, 2.7.11.13]
COL5A1 (100074710): collagen, type V, alpha 1 [K06236]
COL27A1 (100078516): collagen alpha-1(XXVII) chain-like [K06236]
COL24A1 (100078909): collagen, type XXIV, alpha 1 [K06236]
COL1A1 (100079519): collagen alpha-1(I) chain [K06236]
COL3A1 (100080810): collagen, type III, alpha 1 [K06236, K19720]
COL2A1 (100091569): collagen alpha-1(II) chain-like [K06236]
COL1A2 (100681278): collagen alpha-2(I) chain-like [K06236]
GP5 (100080952): platelet glycoprotein V-like [K06260]
GP1BB (100092149): platelet glycoprotein Ib beta chain-like [K06262]
GP9 (100075549): platelet glycoprotein IX-like [K06263]
PPP1CC (100074395): serine/threonine-protein phosphatase PP1-gamma catalytic subunit-like [K06269; EC 3.1.3.16]
PPP1CB (100078635): serine/threonine-protein phosphatase PP1-beta catalytic subunit-like [K06269; EC 3.1.3.16]
PPP1CA (100092226): serine/threonine-protein phosphatase PP1-alpha catalytic subunit isoform X1 [K06269; EC 3.1.3.16]
PPP1R12A (100077235): protein phosphatase 1 regulatory subunit 12A-like [K06270]
TLN2 (100080260): talin-2-like [K06271]
TLN1 (100093518): LOW QUALITY PROTEIN: talin-1 [K06271]
VASP (100092830): vasodilator-stimulated phosphoprotein-like [K06274]
ITGA2B (114815046): integrin alpha-IIb isoform X1 [K06476]
ITGA2 (100076348): integrin alpha-2 [K06481]
ITGB3 (100087119): integrin beta-3-like [K06493]
LCP2 (100077740): lymphocyte cytosolic protein 2 (SH2 domain containing leukocyte protein of 76kDa) [K07361]
BTK (100080912): Bruton agammaglobulinemia tyrosine kinase [K07370; EC 2.7.10.2]
PRKG1 (100073431): protein kinase, cGMP-dependent, type I [K07376; EC 2.7.11.12]
100075531: cGMP-dependent protein kinase 2-like [K07376; EC 2.7.11.12]
PRKG2 (100082499): cGMP-dependent protein kinase 2-like [K07376, K19477; EC 2.7.11.12, 2.7.11.12]
ARHGEF12 (100073922): Rho guanine nucleotide exchange factor (GEF) 12 [K07532]
RAP1B (100079331): ras-related protein Rap-1b-like [K07836]
FCER1G (100085707): uncharacterized LOC100085707 [K07983]
ADCY1 (103168601): LOW QUALITY PROTEIN: adenylate cyclase type 1 [K08041; EC 4.6.1.1]
ADCY2 (100089708): adenylate cyclase 2 (brain) [K08042; EC 4.6.1.1]
ADCY3 (100085901): adenylate cyclase 3 [K08043; EC 4.6.1.1]
ADCY4 (103168714): adenylate cyclase type 4 isoform X1 [K08044; EC 4.6.1.1]
ADCY5 (114811232): adenylate cyclase type 5 [K08045; EC 4.6.1.1]
ADCY6 (100081118): adenylate cyclase type 6-like [K08046; EC 4.6.1.1]
ADCY7 (100076221): adenylate cyclase type 7-like [K08047; EC 4.6.1.1]
ADCY8 (100077908): adenylate cyclase 8 (brain) [K08048; EC 4.6.1.1]
ADCY9 (100080569): adenylate cyclase type 9-like [K08049; EC 4.6.1.1]
SNAP25 (100078539): synaptosomal-associated protein 25-like [K08508]
SNAP23 (100089657): synaptosomal-associated protein 23-like [K08508]
100077874: vesicle-associated membrane protein 8-like [K08512]
VAMP8 (114815184): vesicle-associated membrane protein 8 [K08512]
ADAMTS13 (100077268): A disintegrin and metalloproteinase with thrombospondin motifs 13 isoform X1 [K08627; EC 3.4.24.87]
GUCY1A1 (100075186): guanylate cyclase soluble subunit alpha-3-like [K12318; EC 4.6.1.2]
GUCY1A2 (100077965): guanylate cyclase soluble subunit alpha-2-like [K12318; EC 4.6.1.2]
GUCY1B1 (100079900): guanylate cyclase 1, soluble, beta 3 [K12319; EC 4.6.1.2]
100082922: guanylate cyclase soluble subunit beta-2-like [K12319; EC 4.6.1.2]
ARHGEF1 (100078658): LOW QUALITY PROTEIN: rho guanine nucleotide exchange factor 1 [K12330]
RASGRP2 (100090421): RAS guanyl releasing protein 2 (calcium and DAG-regulated) [K12361]
100092114: myosin regulatory light polypeptide 9-like [K12757]
NOS3 (100091599): nitric oxide synthase 3 (endothelial cell) [K13242; EC 1.14.13.39]
ORAI1 (100079447): calcium release-activated calcium channel protein 1-like [K16056]
STIM1 (100073721): stromal interaction molecule 1-like [K16059]
STIM2 (100083707): stromal interaction molecule 2 [K16059]
100085563: cytosolic phospholipase A2 gamma-like [K16342; EC 3.1.1.4]
PLA2G4A (100086135): cytosolic phospholipase A2-like [K16342; EC 3.1.1.4]
100086190: cytosolic phospholipase A2 epsilon-like [K16342; EC 3.1.1.4]
100086783: cytosolic phospholipase A2 gamma-like [K16342; EC 3.1.1.4]
PLA2G4E (100088450): cytosolic phospholipase A2 epsilon-like [K16342; EC 3.1.1.4]
PLA2G4D (100088466): cytosolic phospholipase A2 delta-like [K16342; EC 3.1.1.4]
PLA2G4F (100681775): cytosolic phospholipase A2 zeta [K16342; EC 3.1.1.4]
FERMT3 (103168072): fermitin family homolog 3 [K17084]
APBB1IP (100075248): amyloid beta A4 precursor protein-binding family B member 1-interacting protein [K17704]
PIK3R6 (103169312): phosphoinositide 3-kinase regulatory subunit 6 [K21290]
